ZBTB47: predicted functional interactions
Reactome functional interaction network. Organism: Homo sapiens.

ZBTB47 has a predicted functional interaction (classifier score) with ABT1 (0.91), BRD3 (0.88), PRDM15 (0.91), REPIN1 (0.94), ZBTB11 (0.96), ZBTB24 (0.96), ZBTB3 (0.91), ZBTB48 (0.94), ZFP3 (0.89), ZFP41 (0.89), ZFP57 (0.89), ZFP62 (0.96), ZFP69 (0.89), ZIM3 (0.89), ZNF10 (0.89), ZNF100 (0.89), ZNF121 (0.96), ZNF124 (0.89), ZNF142 (0.89), ZNF169 (0.91), ZNF180 (0.89), ZNF184 (0.96), ZNF189 (0.96), ZNF19 (0.89), ZNF20 (0.89), ZNF208 (0.89), ZNF225 (0.89), ZNF248 (0.89), ZNF25 (0.89), ZNF266 (0.89), ZNF30 (0.89), ZNF317 (0.93), ZNF337 (0.89), ZNF343 (0.89), ZNF362 (0.89), ZNF383 (0.89), ZNF391 (0.89), ZNF394 (0.93), ZNF398 (0.89), ZNF404 (0.89), ZNF425 (0.89), ZNF433 (0.89), ZNF439 (0.89), ZNF440 (0.89), ZNF445 (0.96), ZNF48 (0.96), ZNF480 (0.89), ZNF485 (0.89), ZNF486 (0.89), ZNF491 (0.91), ZNF497 (0.89), ZNF529 (0.89), ZNF534 (0.89), ZNF550 (0.89), ZNF554 (0.91), ZNF555 (0.89), ZNF556 (0.89), ZNF557 (0.89), ZNF558 (0.89), ZNF559 (0.89), ZNF560 (0.89), ZNF566 (0.89), ZNF574 (0.96), ZNF582 (0.89), ZNF584 (0.89), ZNF596 (0.89), ZNF599 (0.89), ZNF614 (0.89), ZNF615 (0.89), ZNF616 (0.96), ZNF619 (0.89), ZNF620 (0.89), ZNF624 (0.93), ZNF629 (0.96), ZNF646 (0.96), ZNF653 (0.89), ZNF668 (0.96), ZNF669 (0.89), ZNF670 (0.89), ZNF674 (0.89), ZNF683 (0.89), ZNF684 (0.89), ZNF689 (0.96), ZNF69 (0.89), ZNF70 (0.97), ZNF701 (0.89), ZNF705A (0.89), ZNF705G (0.89), ZNF71 (0.89), ZNF713 (0.89), ZNF749 (0.89), ZNF75A (0.89), ZNF764 (0.89), ZNF765 (0.89), ZNF768 (0.89), ZNF77 (0.89), ZNF770 (0.93), ZNF777 (0.96), ZNF778 (0.91), ZNF784 (0.89), ZNF785 (0.89), ZNF79 (0.89), ZNF790 (0.89), ZNF80 (0.89), ZNF808 (0.89), ZNF846 (0.89), ZNF875 (0.89), ZNF891 (0.89), ZSCAN2 (0.89), ZSCAN25 (0.96), ZSCAN4 (0.89).